Organism: Parasutterella excrementihominis YIT 11859. Proteins placed by automatic annotation (unreviewed entries).

Sub-pathway: menaquinol from 1,4-dihydroxy-2-naphthoate
Step 1 of 2: 1,4-dihydroxy-2-naphthoate polyprenyltransferase (EC 2.5.1.74). Genes: menA (HMPREF9439_02804, F3QPA8)
  an all-trans-polyprenyl diphosphate + 1,4-dihydroxy-2-naphthoate + H(+) = a 2-demethylmenaquinol + CO2 + diphosphate [RHEA:26478]
Step 2 of 2: demethylmenaquinone methyltransferase (EC 2.1.1.163); 2-methoxy-6-polyprenyl-1,4-benzoquinol methylase (EC 2.1.1.201). Genes: ubiE (HMPREF9439_02760, F3QP65)
  a 2-demethylmenaquinol + S-adenosyl-L-methionine = a menaquinol + S-adenosyl-L-homocysteine + H(+) [RHEA:42640]
  a 2-methoxy-6-(all-trans-polyprenyl)benzene-1,4-diol + S-adenosyl-L-methionine = a 5-methoxy-2-methyl-3-(all-trans-polyprenyl)benzene-1,4-diol + S-adenosyl-L-homocysteine + H(+) [RHEA:28286]

Not placed at a step:
Member: 1,4-dihydroxy-2-naphthoyl-CoA synthase (EC 4.1.3.36). Genes: menB (HMPREF9439_02752, F3QP57)
  2-succinylbenzoyl-CoA + H(+) = 1,4-dihydroxy-2-naphthoyl-CoA + H2O [RHEA:26562]

Pathway: menaquinone biosynthesis (quinol/quinone metabolism) in Parasutterella excrementihominis YIT 11859.
